Urea cycle in Paracoccus contaminans

Class: Nitrogen metabolism. Proteins placed by automatic annotation (unreviewed entries).

Sub-pathway: L-ornithine and urea from L-arginine
Step 1 of 1: arginase (EC 3.5.3.1). Genes: B0A89_06875 (A0A1W6CX03)
  L-arginine + H2O = urea + L-ornithine [RHEA:20569]
